Organism: Coffea canephora
Source: MapMan bin assignment (PLAZA 5.0)

Genes assigned to this bin (1):
- Cc11_g01070

MapMan bin: Vesicle trafficking > endocytic trafficking > ESCRT-mediated sorting > ESCRT-III complex > regulatory component PROS
Identifier: 22.4.1.3.8
Parent bin: Vesicle trafficking > endocytic trafficking > ESCRT-mediated sorting > ESCRT-III complex
